Clusters of the STRING functional association network
Organism: Prevotella bivia
Each line gives the genes, then the name.

pyrE, KXO18018.1, pyrD, KXO17970.1, KXO14684.1 -> De novo UMP biosynthetic process, and 2Fe-2S
KXO18403.1, KXO17882.1, thyA, KXO17884.1, fmt, glyA, KXO15698.1, folD, fhs, KXO14642.1 -> Tetrahydrofolate interconversion, and Thymidylate synthase
KXO17882.1, thyA, KXO17884.1, fmt, KXO15698.1 -> Mixed, incl. Thymidylate synthase, and Dihydrofolate reductase activity
